Alanine, aspartate and glutamate metabolism in Neisseria brasiliensis
Subsystem of 2666100.4 (emmamglass/PATHGENN), a genome-scale metabolic model of Neisseria brasiliensis. It holds 20 reactions and 26 genes.
The model file names no subsystems; reactions are grouped by the subsystem or pathway that their identifiers have in BiGG, VMH, KEGG or MetaCyc, so a group may be only a fragment of its pathway.
Gene identifiers with a prefix, such as nbl:GJV52_01970, appear to be sequence matches in KEGG and can belong to other species.

- 4-Oxobutanoate + H2O + NADP <-> NADPH + Succinate + 2 H+ in the cytosol. Succinate-Semialdehyde Dehydrogenase (Nad(P)+) (EC 1.2.1.16, 1.2.1.79), encoded by nbl:GJV52_01970 or nbl:GJV52_10545.
- H2O + NAD + 4-Oxobutanoate <-> NADH + Succinate + 2 H+ in the cytosol. Succinate-semialdehyde dehydrogenase (EC 1.2.1.16, 1.2.1.24), encoded by nbl:GJV52_01970 or nbl:GJV52_10545.
- 1-Pyrroline-5-carboxylate + 2 H2O + NADP <-> NADPH + L-Glutamate + H+ in the cytosol. (S)-1-Pyrroline-5-Carboxylate:Nadp+ Oxidoreductase (EC 1.5.1.12), encoded by naq:D0T90_06845.
- 2-Oxoglutarate + L-Alanine <-> Pyruvate + L-Glutamate in the cytosol. ALT (EC 2.6.1.2), encoded by lhk:LHK_02491 or nbl:GJV52_12915.
- L-Alanine + Glyoxalate <-> Pyruvate + Glycine in the cytosol. Alanine--Glyoxylate Aminotransferase (EC 2.6.1.44), encoded by ajs:Ajs_0422.
- ATP + NH3 + L-Glutamate -> ADP + Phosphate + L-Glutamine + H+ in the cytosol. Glutamate-Ammonia Ligase (EC 6.3.1.2), encoded by nbl:GJV52_08330.
- H2O + L-Glutamine -> NH3 + L-Glutamate in the cytosol. GLUN (EC 3.5.1.2, 3.5.1.38, 6.3.5.4), encoded by nbl:GJV52_08095 or nbl:GJV52_04040 or haxi:HAALTHF_04080n or nbl:GJV52_04025 or frm:BBG19_0147.
- 2 H2O + NAD + 1-Pyrroline-5-carboxylate <-> NADH + L-Glutamate + H+ in the cytosol. 1-Pyrroline-5-Carboxylate Dehydrogenase (EC 1.5.1.12), encoded by naq:D0T90_06845.
- 2-Oxoglutarate + L-Aspartate <-> L-Glutamate + Oxaloacetate in the cytosol. 2-oxoglutarate-glutamate aminotransferase (EC 2.6.1.1), encoded by nbl:GJV52_01770.
- L-Glutamine + D-fructose-6-phosphate <-> L-Glutamate + D-Glucosamine phosphate in the cytosol. Glucosamine--Fructose-6-Phosphate Aminotransferase (Isomerizing) (EC 2.6.1.16), encoded by red:roselon_00100 or nbl:GJV52_06065.
- H2O + NAD + L-Glutamate <-> NADH + NH3 + 2-Oxoglutarate + H+ in the cytosol. L-Glutamate:NAD+ oxidoreductase (deaminating) (EC 1.4.1.2, 1.4.1.3, 1.4.1.4), encoded by nbl:GJV52_01605.
- 2-Oxoglutaramate + H2O <-> NH3 + 2-Oxoglutarate in the cytosol. 2-Oxoglutaramate amidohydrolase (EC 3.5.1.-, 3.5.1.111, 3.5.1.3), encoded by hgn:E6W36_08880.
- H2O + NADP + L-Glutamate <-> NADPH + NH3 + 2-Oxoglutarate + H+ in the cytosol. Glutamate Dehydrogenase 2 (EC 1.4.1.3, 1.4.1.4), encoded by nbl:GJV52_02975.
- 2-Oxosuccinamate + H2O <-> NH3 + Oxaloacetate in the cytosol. 2-Oxosuccinamate amidohydrolase (EC 3.5.1.-, 3.5.1.3), encoded by hgn:E6W36_08880.
- L-Asparagine + H2O -> NH3 + L-Aspartate in the cytosol. ASNN (EC 3.5.1.1, 3.5.1.38), encoded by nbl:GJV52_01820.
- L-Aspartate <-> D-Aspartate in the cytosol. Aspartate Racemase (EC 5.1.1.13), encoded by pmp:Pmu_18950.
- Citrulline + ATP + L-Aspartate -> PPi + AMP + 2 H+ + L-Argininosuccinate in the cytosol. ARGSS (EC 6.3.4.5), encoded by nbl:GJV52_04595.
- L-Argininosuccinate <-> L-Arginine + Fumarate in the cytosol. 2-(Nomega-L-arginino)succinate arginine-lyase (fumarate-forming) (EC 4.3.2.1), encoded by cbol:CGC65_22565 or nbl:GJV52_01585.
- L-Aspartate <-> NH3 + Fumarate in the cytosol. L-Aspartate ammonia-lyase (EC 3.5.1.38, 4.3.1.1), encoded by nbl:GJV52_12920.
- H2O + O2 + L-Aspartate -> NH3 + H2O2 + Oxaloacetate in the cytosol. L-ASPARTATE-OXIDASE-RXN (EC 1.4.3.16, 1.4.3.2), encoded by nbl:GJV52_07875 or azc:AZC_0122.